Terpenoid backbone biosynthesis in Orientia chuto str. Dubai
Subsystem of 1359168.3 (emmamglass/ProbioticsAndWomensHealth), a genome-scale metabolic model of Orientia chuto str. Dubai. It holds 4 reactions and 3 genes.
The model file names no subsystems; reactions are grouped by the subsystem or pathway that their identifiers have in BiGG, VMH, KEGG or MetaCyc, so a group may be only a fragment of its pathway.
Gene identifiers with a prefix, such as mtho:MOTHE_c13140, appear to be sequence matches in KEGG and can belong to other species.

reaction | equation | compartment | EC | gene rule | PMID
(E)-4-hydroxy-3-methylbut-2-en-1-yl diphosphate reductase | 1-Hydroxy-2-methyl-2-butenyl 4-diphosphate + NADH + H+ → DMAPP + H2O + NAD | cytosol | 1.17.1.2 | mtho:MOTHE_c13140 | -
(E)-4-hydroxy-3-methylbut-2-en-1-yl diphosphate reductase | NADPH + H+ + 1-Hydroxy-2-methyl-2-butenyl 4-diphosphate → Isopentenyldiphosphate + H2O + NADP | cytosol | 1.17.1.2 | mtho:MOTHE_c13140 | -
(2E,6E)-Farnesyl-Diphosphate:Isopentenyl-Diphosphate Farnesyltranstransferase (Adding 5 Isopentenyl Units) | 5 Isopentenyldiphosphate + Farnesyldiphosphate → Farnesylfarnesylgeraniol + 5 PPi + 5 H+ | cytosol | 2.5.1.90 | ots:OTBS_0315 | -
Di-Trans,Poly-Cis-Decaprenyl-Diphosphate:Isopentenyl-Diphosphate | trans,trans,cis-Geranylgeranyl diphosphate + 7 Isopentenyldiphosphate → 7 PPi + 7 H+ + Bactoprenyl diphosphate | cytosol | 2.5.1.31 | ots:OTBS_0268 | -